NAD biosynthesis in Marivirga tractuosa DSM 4126

Genome GCF_000183425.1 (Bacteroidota); 9 of 9 orthologous groups present.

- NadB, Aspartate oxidase (COG0029; EC 1.4.3.16): FTRAC_RS13605 (WP_013454842.1, 507 aa)
  L-aspartate + O2 = iminosuccinate + H2O2
- NadA, Quinolinate synthase (COG0379; EC 2.5.1.72): FTRAC_RS13600 (WP_013454841.1, 311 aa)
  iminosuccinate + dihydroxyacetone phosphate = quinolinate + phosphate + 2 H2O + H(+)
- NadC, Nicotinate-nucleotide pyrophosphorylase (COG0157; EC 2.4.2.19): FTRAC_RS11775 (WP_013454477.1, 286 aa)
  nicotinate beta-D-ribonucleotide + CO2 + diphosphate = quinolinate + 5-phospho-alpha-D-ribose 1-diphosphate + 2 H(+)
- PncB, Nicotinate phosphoribosyltransferase (COG1488; EC 6.3.4.21): FTRAC_RS13435 (WP_013454807.1, 488 aa), FTRAC_RS15580 (WP_013455232.1, 469 aa)
  5-phospho-alpha-D-ribose 1-diphosphate + nicotinate + ATP + H2O = nicotinate beta-D-ribonucleotide + ADP + phosphate + diphosphate
- NadD, Nicotinate mononucleotide adenylyltransferase (COG1057; EC 2.7.7.18): FTRAC_RS09145 (WP_013453952.1, 192 aa)
  nicotinate beta-D-ribonucleotide + ATP + H(+) = deamido-NAD(+) + diphosphate
- NadE, NAD+ synthase (COG0171; EC 6.3.1.5): FTRAC_RS05875 (WP_013453314.1, 616 aa)
  deamido-NAD(+) + NH4(+) + ATP = AMP + diphosphate + NAD(+) + H(+)
- NadR, Nicotinamide mononucleotide adenylyltransferase (COG1056; EC 2.7.7.1): FTRAC_RS13440 (WP_013454808.1, 294 aa)
  beta-nicotinamide D-ribonucleotide + ATP + H(+) = diphosphate + NAD(+)
- PncC, Nicotinamide mononucleotide deamidase (COG1546; EC 3.5.1.42): FTRAC_RS02630 (WP_013452681.1, 417 aa)
  beta-nicotinamide D-ribonucleotide + H2O = nicotinate beta-D-ribonucleotide + NH4(+)
- NadR3, Ribosylnicotinamide kinase (COG3172; EC 2.7.1.22): FTRAC_RS16505 (WP_013455418.1, 168 aa)
  beta-nicotinamide D-riboside + ATP = beta-nicotinamide D-ribonucleotide + ADP + H(+)
